GDP-L-fucose biosynthesis via de novo pathway in Catalinimonas alkaloidigena

Class: Nucleotide-sugar biosynthesis. Proteins placed by automatic annotation (unreviewed entries).

Sub-pathway: GDP-L-fucose from GDP-alpha-D-mannose
Step 2 of 2: GDP-L-fucose synthase (EC 1.1.1.271). Genes: fcl (SAMN05421823_1079, A0A1G9LDE1)
  GDP-beta-L-fucose + NADP(+) = GDP-4-dehydro-alpha-D-rhamnose + NADPH + H(+) [RHEA:18885]
